L-proline biosynthesis in Aedoeadaptatus nemausensis

Class: Amino-acid biosynthesis. Proteins placed by automatic annotation (unreviewed entries).

Sub-pathway: L-proline from L-glutamate 5-semialdehyde
Step 1 of 1: pyrroline-5-carboxylate reductase (EC 1.5.1.2). Genes: proC (PEPNEM18_00803, A0A6V6Y1W7)
  L-proline + NADP(+) = (S)-1-pyrroline-5-carboxylate + NADPH + 2 H(+) [RHEA:14109]
  L-proline + NAD(+) = (S)-1-pyrroline-5-carboxylate + NADH + 2 H(+) [RHEA:14105]
